phosphatidylglycerol biosynthesis I (plastidic)

Organism: Glycine max
Source: SoyCyc table of 20230103 (computationally predicted pathway/genome database)

Reactions in order:
[CDP-diacylglycerol biosynthesis II]
1. glycerone phosphate + NAD(P)H + H+ => sn-glycerol 3-phosphate + NAD(P)+ (EC 1.1.1.94; GLYC3PDEHYDROGBIOSYN-RXN)
   no enzyme is linked to this step in the database
2. an acyl-[acyl-carrier protein] + sn-glycerol 3-phosphate => a 2-lysophosphatidate + a soluble [acyl-carrier protein] (EC 2.3.1.15; RXN-10462)
   enzyme: acyl-acp:sn-glycerol-3-phosphate 1-O-acyltransferase, encoded by Glyma.20G070400, Glyma.02G010600, Glyma.02G249300, Glyma.02G286500, Glyma.10G011000, Glyma.10G119900, Glyma.08G085800, Glyma.08G309200, Glyma.01G113200, Glyma.01G014200, Glyma.07G231200, Glyma.07G146800, Glyma.09G207900, Glyma.09G119200, Glyma.13G085700, Glyma.05G131100, Glyma.14G028300, Glyma.14G167300, Glyma.14G067200, Glyma.14G167400, Glyma.03G078600, Glyma.03G221100, Glyma.19G218100, Glyma.18G107100, Glyma.18G197800
3. a 2-lysophosphatidate + an acyl-[acyl-carrier protein] => a phosphatidate + a soluble [acyl-carrier protein] (EC 2.3.1.51; 1-ACYLGLYCEROL-3-P-ACYLTRANSFER-RXN)
   no enzyme is linked to this step in the database
4. CTP + a phosphatidate + H+ => a CDP-diacylglycerol + diphosphate (EC 2.7.7.41; CDPDIGLYSYN-RXN)
   enzyme: CTP:phosphatidate cytidyltransferase, encoded by Glyma.20G207000, Glyma.02G295000, Glyma.10G183200, Glyma.08G193350, Glyma.08G089000, Glyma.11G161400, Glyma.05G134300, Glyma.14G018600, Glyma.18G055100
5. a CDP-diacylglycerol + sn-glycerol 3-phosphate => CMP + a phosphatidylglycerophosphate + H+ (EC 2.7.8.5; PHOSPHAGLYPSYN-RXN)
   enzyme: phosphatidylglycerophosphate synthase, encoded by Glyma.10G294500, Glyma.18G302100
6. a phosphatidylglycerophosphate + H2O => a phosphatidylglycerol + phosphate (EC 3.1.3.27; PGPPHOSPHA-RXN)
   enzyme: phosphatidylglycerophosphatase, encoded by Glyma.20G056400

Genes (37): Glyma.20G070400, Glyma.02G010600, Glyma.02G249300, Glyma.02G286500, Glyma.10G011000, Glyma.10G119900, Glyma.08G085800, Glyma.08G309200, Glyma.01G113200, Glyma.01G014200, Glyma.07G231200, Glyma.07G146800, Glyma.09G207900, Glyma.09G119200, Glyma.13G085700, Glyma.05G131100, Glyma.14G028300, Glyma.14G167300, Glyma.14G067200, Glyma.14G167400, Glyma.03G078600, Glyma.03G221100, Glyma.19G218100, Glyma.18G107100, Glyma.18G197800, Glyma.20G207000, Glyma.02G295000, Glyma.10G183200, Glyma.08G193350, Glyma.08G089000, Glyma.11G161400, Glyma.05G134300, Glyma.14G018600, Glyma.18G055100, Glyma.10G294500, Glyma.18G302100, Glyma.20G056400

Identifier: PWY4FS-7
Pathway class: Phosphatidylglycerol Biosynthesis
Sub-pathways: CDP-diacylglycerol biosynthesis II
Evidence in the reference record: computational

Summary (from the reference record of this pathway):
This pathway occurs in the plastid. Plastid envelop and thylakoid membranes are predominated by glycolipids. Phosphatidylglycerol is the the only phospholipid found in chloroplast thylakoids, and is critical for the structural and functional integrity of the thylakoid membranes. In this pathway, phosphatidylglycerol is assembled de novo from the newly synthesized fatty acids (acyl-ACPs) within the plastid. It is also referred as the prokaryotic pathway. In Arabidopsis, this pathway accounts for about 85% of phosphatidylglycerol in the plastid.
